L-leucine biosynthesis in Segatella baroniae B14

Class: Amino-acid biosynthesis. Proteins placed by automatic annotation (unreviewed entries).

Sub-pathway: L-leucine from 3-methyl-2-oxobutanoate
Step 1 of 4: 2-isopropylmalate synthase (EC 2.3.3.13). Genes: leuA (PBR_1912, D8DZ07)
  3-methyl-2-oxobutanoate + acetyl-CoA + H2O = (2S)-2-isopropylmalate + CoA + H(+) [RHEA:21524]
Step 2 of 4: 3-isopropylmalate dehydratase (EC 4.2.1.33). Genes: leuD (PBR_1910, D8DZ05), leuC (PBR_1911, D8DZ06)
  (2R,3S)-3-isopropylmalate = (2S)-2-isopropylmalate [RHEA:32287]
Step 3 of 4: 3-isopropylmalate dehydrogenase (EC 1.1.1.85). Genes: leuB (PBR_1908, D8DZ03)
  (2R,3S)-3-isopropylmalate + NAD(+) = 4-methyl-2-oxopentanoate + CO2 + NADH [RHEA:32271]
Step 4 of 4: branched-chain-amino-acid transaminase (EC 2.6.1.42). Genes: ilvE (PBR_1607, D8DVK1)
  L-leucine + 2-oxoglutarate = 4-methyl-2-oxopentanoate + L-glutamate [RHEA:18321]
  L-isoleucine + 2-oxoglutarate = (S)-3-methyl-2-oxopentanoate + L-glutamate [RHEA:24801]
  L-valine + 2-oxoglutarate = 3-methyl-2-oxobutanoate + L-glutamate [RHEA:24813]
